Organism: Asparagus officinalis
Source: MapMan bin assignment (PLAZA 5.0)

Genes assigned to this bin (1):
- evm.TU.AsparagusV1_09.473.V1.1

MapMan bin: DNA damage response > base excision repair (BER) > bifunctional glycosylase-lyase and endonuclease (NTH)
Identifier: 14.5.11
Parent bin: DNA damage response > base excision repair (BER)
